MapMan bin: Protein modification > lipidation > Cys-linked prenylation > type-I protein prenyltransferase heterodimer > subunit alpha
Species: Tarenaya hassleriana
Database: MapMan bin assignment (PLAZA 5.0)
Identifier: 18.3.2.1.1
Parent bin: Protein modification > lipidation > Cys-linked prenylation > type-I protein prenyltransferase heterodimer

Genes assigned to this bin (1):
- THA.LOC104803670
